EMBL GEMs Micromonospora rosaria DSM 803: Phosphate and sulfur
Organism: Micromonospora rosaria DSM 803
7 reactions and 1 gene.
The model file names no subsystems; reactions are grouped by the subsystem or pathway that their identifiers have in BiGG, VMH, KEGG or MetaCyc, so a group may be only a fragment of its pathway.

reaction | equation | compartment | EC | gene rule | PMID
FMN dependent monooxygenase  ethanesulfonate | O2 + Ethanesulfonate + Flavin mononucleotide reduced => Acetaldehyde + FMN + H+ + H2O + Sulfite | cytosol | - | WP_067364776.1 | -
FmnRD dependent monooxygenase  methanesulfonate | Methanesulfonate + O2 + Flavin mononucleotide reduced => Formaldehyde + FMN + H+ + H2O + Sulfite | cytosol | - | WP_067364776.1 | -
FMN dependent monooxygenase  butanesulfonate | O2 + Butanesulfonate + Flavin mononucleotide reduced => Butanal + FMN + H+ + H2O + Sulfite | cytosol | - | WP_067364776.1 | -
FMN dependent monooxygenase  hexanesulfonate | O2 + Flavin mononucleotide reduced + Hexanesulfonate => FMN + H+ + H2O + Sulfite + Hexanal | cytosol | - | WP_067364776.1 | -
FMN dependent monooxygenase  taurine | O2 + Taurine + Flavin mononucleotide reduced => FMN + H+ + H2O + Sulfite + Aminoacetaldehyde | cytosol | - | WP_067364776.1 | -
FMN dependent monooxygenase  sulfoacetate | O2 + Flavin mononucleotide reduced + Sulfoacetate => FMN + Glyoxylate + H+ + H2O + Sulfite | cytosol | - | WP_067364776.1 | -
FMN dependent monooxygenase  isethionate | O2 + Flavin mononucleotide reduced + Isethionate => FMN + Glycolaldehyde + H+ + H2O + Sulfite | cytosol | - | WP_067364776.1 | -